MapMan bin: Cellular respiration > oxidative phosphorylation > ATP synthase complex > peripheral MF1 subcomplex > subunit delta_
Species: Zoysia japonica ssp. nagirizaki
Database: MapMan bin assignment (PLAZA 5.0)
Identifier: 2.4.6.2.5
Parent bin: Cellular respiration > oxidative phosphorylation > ATP synthase complex > peripheral MF1 subcomplex

Genes assigned to this bin (2):
- Zjn_sc00001.1.g09550.1.sm.mkhc
- Zjn_sc00060.1.g01350.1.sm.mkhc
